One subsystem of Gut microbiome atlas model msp_0505, a genome-scale metabolic model of unclassified Oscillibacter (metagenomic species pangenome msp_0505): 17 reactions.
The model file names no subsystems; reactions are grouped by the subsystem or pathway that their identifiers have in BiGG, VMH, KEGG or MetaCyc, so a group may be only a fragment of its pathway.

- ATP + L-Aspartate + H+ <=> ADP + 4-Phospho-L-aspartate in the cytosol. ATP:L-aspartate 4-phosphotransferase (EC 2.7.2.4), no gene assigned.
- NADP + Phosphate + L-Aspartate4-semialdehyde <=> NADPH + 4-Phospho-L-aspartate in the cytosol. L-Aspartate-4-semialdehyde:NADP+ oxidoreductase (phosphorylating) (EC 1.2.1.11), no gene assigned.
- H2O + phosphoserine => Phosphate + L-Serine + H+ in the cytosol. L-O-Phosphoserine phosphohydrolase (EC 3.1.3.3), no gene assigned.
- L-Serine => NH3 + Pyruvate in the cytosol. L-serine ammonia-lyase (EC 4.2.1.13, 4.3.1.15, 4.3.1.17, 4.3.1.19), no gene assigned.
- H2O + Glycine + 5-10-Methylenetetrahydrofolate <=> L-Serine + Tetrahydrofolate in the cytosol. 5,10-Methylenetetrahydrofolate:glycine hydroxymethyltransferase (EC 2.1.2.1), no gene assigned.
- L-Serine + Indoleglycerol phosphate => H2O + L-Tryptophan + Glyceraldehyde3-phosphate in the cytosol. L-Serine hydro-lyase (adding indoleglycerol-phosphate) (EC 4.2.1.20), no gene assigned.
- H2O + Cystathionine <=> NH3 + L-Cysteine + 2-Oxobutyrate in the cytosol. L-Cystathionine Lysteine-lyase (deaminating) (EC 4.4.1.1), no gene assigned.
- NADH + H+ + Hydroxypyruvate => NAD + Glycerate in the cytosol. D-Glycerate:NADP+ 2-oxidoreductase (EC 1.1.1.26, 1.1.1.29, 1.1.1.81), no gene assigned.
- NADPH + H+ + Hydroxypyruvate => NADP + Glycerate in the cytosol. D-Glycerate:NADP+ 2-oxidoreductase (EC 1.1.1.79, 1.1.1.81), no gene assigned.
- ATP + L-Homoserine => ADP + O-Phospho-L-homoserine in the cytosol. ATP:L-homoserine O-phosphotransferase (EC 2.7.1.39), no gene assigned.
- H2O + O-Phospho-L-homoserine => Phosphate + H+ + L-Threonine in the cytosol. O-Phospho-L-homoserine phospho-lyase (adding water) (EC 4.2.3.1, 4.2.99.2), no gene assigned.
- L-Threonine => NH3 + 2-Oxobutyrate in the cytosol. L-threonine ammonia-lyase (EC 4.3.1.19), no gene assigned.
- 2-Oxoglutarate + phosphoserine <=> L-Glutamate + 3-Phosphonooxypyruvate in the cytosol. 3-Phosphoserine:2-oxoglutarate aminotransferase (EC 2.6.1.52), no gene assigned.
- 2-Oxoglutarate + Glycine <=> L-Glutamate + Glyoxalate in the cytosol. Glycine:2-oxoglutarate aminotransferase (EC 2.6.1.4), no gene assigned.
- NADH + H+ + 3-Phosphonooxypyruvate => NAD + 3-Phosphoglycerate in the cytosol. 3-Phospho-D-glycerate:NAD+ 2-oxidoreductase (EC 1.1.1.95), no gene assigned.
- L-Allothreonine => Glycine + Acetaldehyde in the cytosol. L-Allothreonine acetaldehyde-lyase (EC 4.1.2.5), no gene assigned.
- Glycine + Acetaldehyde => L-Threonine in the cytosol. L-Threonine acetaldehyde-lyase (EC 4.1.2.5), no gene assigned.

Subsystem: Glycine, serine and threonine metabolism